Organism: Echeneis naucrates. Proteins placed by automatic annotation (unreviewed entries).

Member: aldose 1-epimerase (EC 5.1.3.3). Genes: galm (A0A665UPI3)
  alpha-D-glucose = beta-D-glucose [RHEA:10264]
  alpha-D-galactose = beta-D-galactose [RHEA:28675]
Member: UDP-glucose--hexose-1-phosphate uridylyltransferase (EC 2.7.7.12). Genes: galt (A0A665U5R0)
  alpha-D-galactose 1-phosphate + UDP-alpha-D-glucose = alpha-D-glucose 1-phosphate + UDP-alpha-D-galactose [RHEA:13989]
Member: UDP-glucose 4-epimerase (EC 5.1.3.2); UDP-N-acetylglucosamine 4-epimerase (EC 5.1.3.7). Genes: gale (A0A665UIU8)
  UDP-alpha-D-glucose = UDP-alpha-D-galactose [RHEA:22168]
  UDP-N-acetyl-alpha-D-glucosamine = UDP-N-acetyl-alpha-D-galactosamine [RHEA:20517]

Pathway: galactose metabolism (carbohydrate metabolism) in Echeneis naucrates.
